Organism: Malus domestica
Source: MapMan bin assignment (PLAZA 5.0)

Genes assigned to this bin (8):
MD03G1160900, MD03G1189700, MD04G1023400, MD10G1088400, MD11G1176500, MD11G1206000, MD13G1280700, MD16G1139300

MapMan bin: Cytoskeleton organisation > microtubular network > Kinesin microtubule-based motor protein activities > motor protein (Kinesin-12)
Identifier: 20.1.3.10
Parent bin: Cytoskeleton organisation > microtubular network > Kinesin microtubule-based motor protein activities
